# Nucleotide excision repair - Melissococcus plutonius ATCC 35311
KEGG pathway mps03420
Organism: Melissococcus plutonius ATCC 35311 (Prokaryotes > Bacteria > Bacilli > Melissococcus)
Projected from a reference pathway through KEGG orthologs, so not all of it need apply to this organism.
Class: Genetic Information Processing > Replication and repair

Nucleotide excision repair (NER) is a mechanism to recognize and repair bulky DNA damage caused by compounds, environmental carcinogens, and exposure to UV-light. In humans hereditary defects in the NER pathway are linked to at least three diseases: xeroderma pigmentosum (XP), Cockayne syndrome (CS), and trichothiodystrophy (TTD). The repair of damaged DNA involves at least 30 polypeptides within two different sub-pathways of NER known as transcription-coupled repair (TCR-NER) and global genome repair (GGR-NER). TCR refers to the expedited repair of lesions located in the actively transcribed strand of genes by RNA polymerase II (RNAP II). In GGR-NER the first step of damage recognition involves XPC-hHR23B complex together with XPE complex (in prokaryotes, uvrAB complex). The following steps of GGR-NER and TCR-NER are similar.

## Genes
- MPTP_0265: transcription-repair coupling factor [K03723; EC 5.6.2.4]
- MPTP_0674: excinuclease ABC subunit A [K03701]
- MPTP_0673: excinuclease ABC subunit B [K03702]
- MPTP_0989: excinuclease ABC subunit C [K03703]
- MPTP_0660: ATP-dependent DNA helicase UvrD/PcrA [K03657; EC 5.6.2.4]
- MPTP_1619: DNA polymerase I [K02335; EC 2.7.7.7]
- MPTP_0661: DNA ligase [K01972; EC 6.5.1.2]
